Organism: Secale cereale
Source: MapMan bin assignment (PLAZA 5.0)

Genes assigned to this bin (4):
GWHGASIY002106 GWHGASIY002962 GWHGASIY003472 GWHGASIY017066

MapMan bin: Chromatin organisation > histone chaperone activities > HIRA histone chaperone complex > component UBN
Identifier: 12.2.3.2
Parent bin: Chromatin organisation > histone chaperone activities > HIRA histone chaperone complex
